L-phenylalanine biosynthesis in Sulfuriferula multivorans

Class: Amino-acid biosynthesis. Proteins placed by automatic annotation (unreviewed entries).

Sub-pathway: phenylpyruvate from prephenate
Step 1 of 1: prephenate dehydratase (EC 4.2.1.51); chorismate mutase (EC 5.4.99.5). Genes: SFMTTN_0798 (A0A401JBK9)
  prephenate + H(+) = 3-phenylpyruvate + CO2 + H2O [RHEA:21648]
  chorismate = prephenate [RHEA:13897]
